Ubiquinone and other terpenoid-quinone biosynthesis - Sulfonitrofixus jiaomeiensis
KEGG pathway sji00130
Organism: Sulfonitrofixus jiaomeiensis (Prokaryotes > Bacteria > Campylobacterota > Sulfonitrofixus)
Projected from a reference pathway through KEGG orthologs, so not all of it need apply to this organism.
Only part of this genome's gene assignments is listed here.
Class: Metabolism > Metabolism of cofactors and vitamins

## Reactions
4-Hydroxybenzoate + all-trans-Polyprenyl diphosphate => 4-Hydroxy-3-polyprenylbenzoate. all-trans-Polyprenyl diphosphate + 4-Hydroxybenzoate <=> 4-Hydroxy-3-polyprenylbenzoate + Diphosphate (R05000, EC 2.5.1.39). Catalysed by 4-hydroxybenzoate polyprenyltransferase: mqnP (WCY20_11370).
Chorismate => 3-[(1-Carboxyvinyl)oxy]benzoate. Chorismate <=> 3-[(1-Carboxyvinyl)oxy]benzoate + H2O (R10666, EC 4.2.1.151). Catalysed by chorismate dehydratase: WCY20_01150.
3-[(1-Carboxyvinyl)oxy]benzoate => 6-Amino-6-deoxyfutalosine. S-Adenosyl-L-methionine + 3-[(1-Carboxyvinyl)oxy]benzoate + H2O <=> 6-Amino-6-deoxyfutalosine + L-Methionine + HCO3- (R10667, EC 2.5.1.120). Catalysed by aminodeoxyfutalosine synthase: mqnE (WCY20_04515).
